Galactose metabolism in Aspergillus wentii DTO 134E9

Class: Carbohydrate metabolism. Proteins placed by automatic annotation (unreviewed entries).

Member: UDP-glucose--hexose-1-phosphate uridylyltransferase (EC 2.7.7.12). Genes: ASPWEDRAFT_44322 (A0A1L9RBD7)
  alpha-D-galactose 1-phosphate + UDP-alpha-D-glucose = alpha-D-glucose 1-phosphate + UDP-alpha-D-galactose [RHEA:13989]
Member: UDP-glucose 4-epimerase (EC 5.1.3.2). Genes: ASPWEDRAFT_109084 (A0A1L9RQB4)
  UDP-alpha-D-glucose = UDP-alpha-D-galactose [RHEA:22168]
